MapMan bin: Protein modification > phosphorylation > TKL protein kinase superfamily > LRR-X protein kinase families > protein kinase (LRR-Xb)
Species: Solanum tuberosum
Database: MapMan bin assignment (PLAZA 5.0)
Identifier: 18.4.1.10.2
Parent bin: Protein modification > phosphorylation > TKL protein kinase superfamily > LRR-X protein kinase families

Genes assigned to this bin (11):
- LOC102598639 (leucine-rich repeat receptor protein kinase EMS1)
- LOC102581992 (probable LRR receptor-like serine/threonine-protein kinase At1g74360)
- LOC102589645 (receptor-like protein kinase BRI1-like 3)
- LOC102602831 (phytosulfokine receptor 1)
- LOC102582476 (tyrosine-sulfated glycopeptide receptor 1)
- LOC102594357 (serine/threonine-protein kinase BRI1-like 2)
- LOC102604375 (probable LRR receptor-like serine/threonine-protein kinase At1g74360)
- LOC102593476 (phytosulfokine receptor 2)
- LOC102578294 (leucine-rich repeat receptor protein kinase MSP1-like)
- LOC102587327 (leucine-rich repeat receptor protein kinase EMS1)
- LOC102606232 (systemin receptor SR160)
